# Fatty Acid Oxidation (Laurate) (SMP0377306, PW383505)

Organism: Providencia alcalifaciens DSM 30120
Category: Metabolite Pathway / Metabolic
Propagated by homology from SMP0001036

## Description
Fatty acid oxidation is also known as beta-oxidation. Fatty acids are an important energy source because they are anhydrous and can be reduced. Fatty acids are good sources of energy as they yield more energy than carbohydrates. The fatty acid oxidation pathway degrades fatty acids into acetyl-CoA under anaerobic and aerobic conditions. Enzymes of this pathway can process short and long chain fatty acids. The first step in the pathway is the conversion of acyl-CoA to enoyl-CoA. The pathway continues in a cycle, each turn removing two carbon atoms from the input acyl-CoA to produce acetyl-CoA. Each turn also produces NADH.

## Reactions among these elements
1. Lauroyl-CoA + Hydrogen Ion + an oxidized electron-transfer flavoprotein  => (2E)-Dodecenoyl-CoA + Reduced electron-transfer flavoprotein
2. (2E)-Dodecenoyl-CoA => Water + 3-Hydroxydodecanoyl-CoA; catalysed by enoyl-CoA hydratase
3. 3-Hydroxydodecanoyl-CoA + NAD => NADH + Hydrogen Ion + 3-Oxododecanoyl-CoA; catalysed by enoyl-CoA hydratase
4. 3-Oxododecanoyl-CoA + Coenzyme A => Acetyl-CoA + Decanoyl-CoA; catalysed by acetyl-CoA C-acyltransferase

## Proteins
Long-chain-fatty-acid--CoA ligase; Enoyl-CoA Hydratase

## Genes in the diagram
PROVALCAL_02754, fadD, fadA, pcaF, fadB, fadJ

## Compounds and other labels in the diagram
(2E)-Dodecenoyl-CoA; 3-Hydroxydodecanoyl-CoA; 3-Oxoadipyl-CoA; 3-Oxododecanoyl-CoA; Acetyl-CoA; Adenosine monophosphate; Adenosine triphosphate; an oxidized electron-transfer flavoprotein ; Coenzyme A; Decanoyl-CoA; Dodecanoic acid; Fatty acid; Hydrogen Ion; Lauroyl-CoA; NAD; NADH; Protein; Reduced electron-transfer flavoprotein; Water